A KEGG organism pathway
Organism: Alosa sapidissima (American shad) (Eukaryotes > Animals > Fishes > other Teleostei)
Projected from a reference pathway through KEGG orthologs, so not all of it need apply to this organism.

Reaction sequence 1
1) sn-Glycerol 3-phosphate => 1-Acyl-sn-glycerol 3-phosphate. sn-Glycerol 3-phosphate + Acyl-CoA <=> 1-Acyl-sn-glycerol 3-phosphate + CoA (R00851, EC 2.3.1.15). Catalysed by glycerol-3-phosphate O-acyltransferase 1/2: gpam (121697027), gpat2 (121714856); glycerol-3-phosphate O-acyltransferase 3/4: gpat3 (121680411), 121715035, agpat9l (121715122).
2) 1-Acyl-sn-glycerol 3-phosphate => Phosphatidate. Phosphatidate + CoA <=> 1-Acyl-sn-glycerol 3-phosphate + Acyl-CoA (R02241, EC 2.3.1.51). Catalysed by lysophosphatidate acyltransferase: agpat2 (121679545); lysocardiolipin and lysophospholipid acyltransferase: lclat1 (121692573); lysophospholipid acyltransferase 1/2: mboat2a (121693631), mboat2b (121712024), mboat1 (121720637); lysophosphatidic acid acyltransferase / lysophosphatidylinositol acyltransferase: agpat4 (121685085), agpat3 (121698870); lysophosphatidiate acyltransferase: agpat5 (121684997).
3) Phosphatidate => 1,2-Diacyl-sn-glycerol. Phosphatidate + H2O <=> 1,2-Diacyl-sn-glycerol + Orthophosphate (R02239, EC 3.1.3.4). Catalysed by phospholipid phosphatase: plpp3 (121677548), plpp2b (121678007), plpp1a (121679681), 121681058, ppap2d (121705381), 121715443, 121716342; phosphatidate phosphatase LPIN: 121687942, lpin1a (121693137), zgc:123305 (121707292), lpin2 (121711040), lpin1b (121711259); diacylglycerol diphosphate phosphatase / phosphatidate phosphatase: plpp5 (121679850), plpp4 (121685852).
4) 1,2-Diacyl-sn-glycerol => Triacylglycerol. Triacylglycerol + CoA <=> 1,2-Diacyl-sn-glycerol + Acyl-CoA (R02251, EC 2.3.1.20). Catalysed by diacylglycerol O-acyltransferase 1: dgat1a (121695526), dgat1b (121721202); diacylglycerol O-acyltransferase 2: 121688519, 121708731, dgat2 (121709580), mogat3b (121709628).

Reaction sequence 2
1) Triacylglycerol => 1,2-Diacyl-sn-glycerol. Triacylglycerol + H2O <=> 1,2-Diacyl-sn-glycerol + Fatty acid (R02250, EC 3.1.1.3). Catalysed by bile salt-stimulated lipase: 121680478, 121680768, 121714718; patatin-like phospholipase domain-containing protein 3: 121711761, 121723997; patatin-like phospholipase domain-containing protein 2: pnpla2 (121723757); hepatic triacylglycerol lipase: lipca (121694041); endothelial lipase: lipg (121716040).
2) 1,2-Diacyl-sn-glycerol => 1-Acylglycerol. 1,2-Diacyl-sn-glycerol + H2O <=> 1-Acylglycerol + Fatty acid (R02687, EC 3.1.1.3). Catalysed by bile salt-stimulated lipase: 121680478, 121680768, 121714718; patatin-like phospholipase domain-containing protein 3: 121711761, 121723997; patatin-like phospholipase domain-containing protein 2: pnpla2; hepatic triacylglycerol lipase: lipca; endothelial lipase: lipg.
3) 1-Acylglycerol => Glycerol. 1-Acylglycerol + H2O <=> Glycerol + Fatty acid (R01351, EC 3.1.1.23). Catalysed by acylglycerol lipase: mgll (121713874); abhydrolase domain-containing protein 16A: abhd16a (121721263).

Further reactions
* Glycerol => sn-Glycerol 3-phosphate. ATP + Glycerol <=> ADP + sn-Glycerol 3-phosphate (R00847, EC 2.7.1.30). Catalysed by glycerol kinase: gk (121698993), 121703875.
* 1-Acylglycerol => 1-Acyl-sn-glycerol 3-phosphate. ATP + 1-Acylglycerol <=> ADP + 1-Acyl-sn-glycerol 3-phosphate (R02757, EC 2.7.1.94). Catalysed by acylglycerol kinase: agk (121724677).
* 1-Acylglycerol => 1,2-Diacyl-sn-glycerol. Acyl-CoA + 1-Acylglycerol <=> CoA + 1,2-Diacyl-sn-glycerol (R03755, EC 2.3.1.22). Catalysed by 2-acylglycerol O-acyltransferase 2: mogat3a (121689564), mogat2 (121709535); DGAT1/2-independent enzyme synthesizing storage lipids: tmem68 (121706810).
* 1,2-Diacyl-sn-glycerol => Phosphatidate. ATP + 1,2-Diacyl-sn-glycerol <=> ADP + Phosphatidate (R02240, EC 2.7.1.107). Catalysed by diacylglycerol kinase (ATP): dgkza (121681426), 121684641, dgkh (121689055), si:dkey-172j4.3 (121689699), 121693905, dgki (121696946), dgkg (121697802), dgkab (121707397), dgke (121719335), dgkzb (121724232).
* Digalactosyl-diacylglycerol => 1,2-Diacyl-3-beta-D-galactosyl-sn-glycerol. Digalactosyl-diacylglycerol + H2O <=> 1,2-Diacyl-3-beta-D-galactosyl-sn-glycerol + D-Galactose (R04470, EC 3.2.1.22). Catalysed by alpha-galactosidase: gla (121694699).
* Triacylglycerol => Fatty acid + 1,2-Diacyl-sn-glycerol. Glycerol + Fatty acid <=> Triacylglycerol (R01350, EC 3.1.1.34). Catalysed by lipoprotein lipase: lpl2a (121677823), lpla (121677824), 121679448.
* 1-Acylglycerol => 1,2-Diacyl-sn-glycerol. 2,3-Dehydroacyl-CoA + 1-Acylglycerol <=> CoA + 1,2-Diacyl-sn-glycerol (R03756, EC 2.3.1.22). Catalysed by 2-acylglycerol O-acyltransferase 2: mogat3a, mogat2; DGAT1/2-independent enzyme synthesizing storage lipids: tmem68.
* Glycerone => Glycerone phosphate. ATP + Glycerone <=> ADP + Glycerone phosphate (R01011, EC 2.7.1.29). Catalysed by triose/dihydroxyacetone kinase / FAD-AMP lyase (cyclizing): tkfc (121690455).
* Glycerol <=> D-Glyceraldehyde. Glycerol + NAD+ <=> D-Glyceraldehyde + NADH + H+ (R01036, EC 1.1.1.21). Catalysed by aldehyde reductase: akr1b1.2 (121705271).
* D-Glyceraldehyde <=> D-Glycerate. D-Glyceraldehyde + NAD+ + H2O <=> D-Glycerate + NADH + H+ (R01752, EC 1.2.1.3). Catalysed by aldehyde dehydrogenase (NAD+): 121683955, 121683957, 121690457, aldh16a1 (121704762), aldh3a2b (121709586); aldehyde dehydrogenase family 9 member A1: aldh9a1b (121678498), 121724938, 121724939; aldehyde dehydrogenase family 7 member A1: aldh7a1 (121680037).
* D-Glycerate => 2-Phospho-D-glycerate. D-Glycerate + ATP <=> 2-Phospho-D-glycerate + ADP (R08572, EC 2.7.1.165). Catalysed by glycerate 2-kinase: glyctk (121707026).
* Glycerol <=> D-Glyceraldehyde. Glycerol + NADP+ <=> D-Glyceraldehyde + NADPH + H+ (R01041, EC 1.1.1.2, 1.1.1.21). Catalysed by alcohol dehydrogenase (NADP+): akr1a1b (121677919), akr1a1a (121715110); aldehyde reductase: akr1b1.2.

This pathway is Glycerolipid metabolism - Alosa sapidissima (American shad).
KEGG pathway asad00561
Class: Metabolism > Lipid metabolism

Modules complete in this genome
* Acylglycerol degradation (M00098)
* Triacylglycerol biosynthesis (M00089)
